Pathway: Cornified envelope formation - Bacteroides salyersiae
KEGG pathway bsal04382
Organism: Bacteroides salyersiae (Prokaryotes > Bacteria > Bacteroidota > Bacteroides)
Genes are placed on KEGG's reference pathway by orthology. The organism may not use every step.
Only part of this genome's gene assignments is listed here.
Class: Organismal Systems > Development and regeneration

Genes
K6V25_05230: glycosyl hydrolase family 30 [K01201; EC 3.2.1.45]
K6V25_14515: C1 family peptidase [K01372; EC 3.4.22.40]
hutH (K6V25_01820): histidine ammonia-lyase [K01745; EC 4.3.1.3]
